L-leucine biosynthesis in Knoellia aerolata DSM 18566

Class: Amino-acid biosynthesis. Proteins placed by automatic annotation (unreviewed entries).

Sub-pathway: L-leucine from 3-methyl-2-oxobutanoate
Step 1 of 4: 2-isopropylmalate synthase (EC 2.3.3.13). Genes: leuA (N801_02740, A0A0A0JY75)
  3-methyl-2-oxobutanoate + acetyl-CoA + H2O = (2S)-2-isopropylmalate + CoA + H(+) [RHEA:21524]
Step 2 of 4: 3-isopropylmalate dehydratase (EC 4.2.1.33). Genes: leuD (N801_14110, A0A0A0JYY2), leuC (N801_14105, A0A0A0K0Y5)
  (2R,3S)-3-isopropylmalate = (2S)-2-isopropylmalate [RHEA:32287]
Step 3 of 4: 3-isopropylmalate dehydrogenase (EC 1.1.1.85). Genes: leuB (N801_13965, A0A0A0K2V7)
  (2R,3S)-3-isopropylmalate + NAD(+) = 4-methyl-2-oxopentanoate + CO2 + NADH [RHEA:32271]
Step 4 of 4: branched-chain-amino-acid transaminase (EC 2.6.1.42). Genes: N801_13970 (A0A0A0JZN4)
  L-valine + 2-oxoglutarate = 3-methyl-2-oxobutanoate + L-glutamate [RHEA:24813]
  L-leucine + 2-oxoglutarate = 4-methyl-2-oxopentanoate + L-glutamate [RHEA:18321]
  L-isoleucine + 2-oxoglutarate = (S)-3-methyl-2-oxopentanoate + L-glutamate [RHEA:24801]
